Tetrahydrofolate interconversion in Methylocystis parvus

Class: One-carbon metabolism. Proteins placed by automatic annotation (unreviewed entries).

Member: glycine hydroxymethyltransferase (EC 2.1.2.1). Genes: glyA (F7D14_07765, A0A6B8M3C5)
  (6R)-5,10-methylene-5,6,7,8-tetrahydrofolate + glycine + H2O = (6S)-5,6,7,8-tetrahydrofolate + L-serine [RHEA:15481]
Member: glycine hydroxymethyltransferase (EC 2.1.2.1); D-alanine 2-hydroxymethyltransferase (EC 2.1.2.7). Genes: glyA (F7D14_14935, A0A6B8M8A7)
  (6R)-5,10-methylene-5,6,7,8-tetrahydrofolate + glycine + H2O = (6S)-5,6,7,8-tetrahydrofolate + L-serine [RHEA:15481]
  (6R)-5,10-methylene-5,6,7,8-tetrahydrofolate + D-alanine + H2O = 2-methylserine + (6S)-5,6,7,8-tetrahydrofolate [RHEA:10064]
Member: methylenetetrahydrofolate reductase (NADH) (EC 1.5.1.54); methylenetetrahydrofolate reductase [NAD(P)H] (EC 1.5.1.20). Genes: metF (F7D14_06475, A0A6B8LXN4)
  (6S)-5-methyl-5,6,7,8-tetrahydrofolate + NAD(+) = (6R)-5,10-methylene-5,6,7,8-tetrahydrofolate + NADH + H(+) [RHEA:19821]
Member: formate--tetrahydrofolate ligase (EC 6.3.4.3). Genes: fhs (F7D14_09135, A0A6B8M5B6)
  (6S)-5,6,7,8-tetrahydrofolate + formate + ATP = (6R)-10-formyltetrahydrofolate + ADP + phosphate [RHEA:20221]
Member: methenyltetrahydrofolate cyclohydrolase (EC 3.5.4.9); methylenetetrahydrofolate dehydrogenase (NADP(+)) (EC 1.5.1.5). Genes: folD (F7D14_08210, A0A6B8M724)
  (6R)-5,10-methenyltetrahydrofolate + H2O = (6R)-10-formyltetrahydrofolate + H(+) [RHEA:23700]
  (6R)-5,10-methylene-5,6,7,8-tetrahydrofolate + NADP(+) = (6R)-5,10-methenyltetrahydrofolate + NADPH [RHEA:22812]
